MapMan bin: Protein biosynthesis > organelle machinery > plastidial ribosome > large ribosomal subunit proteome > component psPSRP5
Species: Vanilla planifolia
Database: MapMan bin assignment (PLAZA 5.0)
Identifier: 17.7.2.1.32
Parent bin: Protein biosynthesis > organelle machinery > plastidial ribosome > large ribosomal subunit proteome

Genes assigned to this bin (2):
- HPP92_011298
- HPP92_011277
